Organism: Manihot esculenta
Source: MapMan bin assignment (MapMan store resource 540)

Genes assigned to this bin (3):
- LOC110609706 (BTB/POZ domain-containing protein POB1)
- LOC110614641 (BTB/POZ domain-containing protein POB1)
- LOC110614903 (BTB/POZ domain-containing protein POB1)

MapMan bin: Protein homeostasis > ubiquitin-proteasome system > ubiquitin-fold protein conjugation > Cullin-based ubiquitylation complexes > CUL3-BTB E3 ubiquitin ligase complexes > BTB/POZ substrate adaptor activities > substate adaptor (LRB)
Identifier: 19.2.2.8.2.2.2
Parent bin: Protein homeostasis > ubiquitin-proteasome system > ubiquitin-fold protein conjugation > Cullin-based ubiquitylation complexes > CUL3-BTB E3 ubiquitin ligase complexes > BTB/POZ substrate adaptor activities
